# Protein biosynthesis > organelle translation machineries > plastidial ribosome > small subunit proteome > psPSRP3 component

Organism: Cyanidioschyzon merolae
Source: MapMan bin assignment (Mercator4 X4, Ensembl Plants 39)

Genes assigned to this bin (1):
- ycf65 (putative ribosomal protein 3)

Identifier: 17.6.2.2.23
Parent bin: Protein biosynthesis > organelle translation machineries > plastidial ribosome > small subunit proteome
